Polypeptide chain elongation in Rugamonas aquatica

Class: Protein biosynthesis. Proteins placed by automatic annotation (unreviewed entries).

Other members. Genes: efp (GEV02_28660, A0A6A7NAG9)
